Pathway: Propanoate metabolism - Halorubrum salinarum
KEGG pathway hsai00640
Organism: Halorubrum salinarum (Prokaryotes > Archaea > Methanobacteriota > Halorubrum)
Projected from a reference pathway through KEGG orthologs, so not all of it need apply to this organism.
Class: Metabolism > Carbohydrate metabolism

Propanoyl-CoA metabolism, propanoyl-CoA => succinyl-CoA (module M00741, complete in this genome)
(1) Propanoyl-CoA => (S)-Methylmalonyl-CoA. ATP + Propanoyl-CoA + HCO3- <=> ADP + Orthophosphate + (S)-Methylmalonyl-CoA (R01859, EC 6.4.1.3). Catalysed by acetyl-CoA/propionyl-CoA/long-chain acyl-CoA carboxylase, biotin carboxylase, biotin carboxyl carrier protein: HPS36_07855; acetyl-CoA/propionyl-CoA carboxylase carboxyl transferase subunit: HPS36_07840; acetyl-CoA/propionyl-CoA carboxylase, PccX subunit: HPS36_07845.
(2) (S)-Methylmalonyl-CoA <=> (R)-Methylmalonyl-CoA. (R)-Methylmalonyl-CoA <=> (S)-Methylmalonyl-CoA (R02765, EC 5.1.99.1). Catalysed by methylmalonyl-CoA/ethylmalonyl-CoA epimerase: mce (HPS36_14485).
(3) (R)-Methylmalonyl-CoA <=> Succinyl-CoA (R00833, EC 5.4.99.2). Catalysed by methylmalonyl-CoA mutase, N-terminal domain: HPS36_01450, HPS36_14475; methylmalonyl-CoA mutase, C-terminal domain: HPS36_04340.

Further reactions
  Oxaloacetate + Propanoyl-CoA <=> 2-Methylcitrate. 2-Methylcitrate + CoA <=> Propanoyl-CoA + Oxaloacetate + H2O (R00931, EC 2.3.3.5). Catalysed by 2-methylcitrate synthase: HPS36_02430.
  (Z)-But-2-ene-1,2,3-tricarboxylate <=> (2S,3R)-3-Hydroxybutane-1,2,3-tricarboxylate. (2S,3R)-3-Hydroxybutane-1,2,3-tricarboxylate <=> (Z)-But-2-ene-1,2,3-tricarboxylate + H2O (R04425, EC 4.2.1.99). Catalysed by aconitate hydratase A / 2-methylisocitrate dehydratase: HPS36_06160, acnA (HPS36_16575).
  (2S,3R)-3-Hydroxybutane-1,2,3-tricarboxylate <=> Succinate. (2S,3R)-3-Hydroxybutane-1,2,3-tricarboxylate <=> Pyruvate + Succinate (R00409, EC 4.1.3.30). Catalysed by isocitrate/methylisocitrate lyase: HPS36_12155.
  Propanoyl-CoA <=> Propionyladenylate. Propionyladenylate + CoA <=> AMP + Propanoyl-CoA (R00926, EC 6.2.1.1). Catalysed by acetyl-CoA synthetase: HPS36_13765, acs (HPS36_14240), acs (HPS36_14255).
  Propionyladenylate <=> Propanoate. ATP + Propanoate <=> Diphosphate + Propionyladenylate (R01354, EC 6.2.1.1). Catalysed by acetyl-CoA synthetase: HPS36_13765, acs.
  Propanoate <=> Propanoyl-CoA. ATP + Propanoate + CoA <=> ADP + Orthophosphate + Propanoyl-CoA (R00920, EC 6.2.1.13). Catalysed by acetate---CoA ligase (ADP-forming): HPS36_05095.
  Propanoyl-CoA => 2-Oxobutanoate. 2 Oxidized ferredoxin + 2-Oxobutanoate + CoA <=> 2 Reduced ferredoxin + Propanoyl-CoA + CO2 + 2 H+ (R01199, EC 1.2.7.1). Catalysed by pyruvate ferredoxin oxidoreductase alpha subunit: HPS36_02265; pyruvate ferredoxin oxidoreductase beta subunit: HPS36_02270.
  Enzyme N6-(dihydrolipoyl)lysine => Enzyme N6-(lipoyl)lysine. Enzyme N6-(dihydrolipoyl)lysine + NAD+ <=> Enzyme N6-(lipoyl)lysine + NADH + H+ (R07618, EC 1.8.1.4). Catalysed by dihydrolipoyl dehydrogenase: lpdA (HPS36_06015).
  beta-Alanine <=> 3-Oxopropanoate. beta-Alanine + 2-Oxoglutarate <=> 3-Oxopropanoate + L-Glutamate (R00908, EC 2.6.1.19). Catalysed by 4-aminobutyrate aminotransferase: HPS36_09355.
  Acetyl-CoA => Malonyl-CoA. ATP + Acetyl-CoA + HCO3- <=> ADP + Orthophosphate + Malonyl-CoA (R00742, EC 6.4.1.2). Catalysed by acetyl-CoA/propionyl-CoA/long-chain acyl-CoA carboxylase, biotin carboxylase, biotin carboxyl carrier protein: HPS36_07855; acetyl-CoA/propionyl-CoA carboxylase carboxyl transferase subunit: HPS36_07840; acetyl-CoA/propionyl-CoA carboxylase, PccX subunit: HPS36_07845.
  Succinate <=> Succinyl-CoA. ATP + Succinate + CoA <=> ADP + Orthophosphate + Succinyl-CoA (R00405, EC 6.2.1.5). Catalysed by succinyl-CoA synthetase alpha subunit: sucD (HPS36_13675); succinyl-CoA synthetase beta subunit: sucC (HPS36_13670).
  Glycerone phosphate => Methylglyoxal. Glycerone phosphate <=> Methylglyoxal + Orthophosphate (R01016, EC 4.2.3.3). Catalysed by methylglyoxal synthase: HPS36_13860.

Compounds on the reference map, across all species
Acetyl-CoA; Succinate; Thiamin diphosphate; Malonyl-CoA; Succinyl-CoA; beta-Alanine; Propanoyl-CoA; 2-Oxobutanoate; Glycerone phosphate; Propanoate; (S)-Lactate; 3-Oxopropanoate; (S)-Lactaldehyde; Propanal; Acrylic acid; Methylglyoxal; Propane-1,2-diol; (S)-Methylmalonyl-CoA; Propynoate; Lactoyl-CoA; Propenoyl-CoA; 3-Hydroxypropanoate; (R)-Methylmalonyl-CoA; Methylmalonate; 2-Methylcitrate; beta-Alanyl-CoA; Propanoyl phosphate; (Z)-But-2-ene-1,2,3-tricarboxylate; (2S,3R)-3-Hydroxybutane-1,2,3-tricarboxylate; Hydroxyacetone; 3-Hydroxypropionyl-CoA; Propane-1-ol; Propionyladenylate; 2-Hydroxybutanoic acid; 3-Oxopropionyl-CoA; (S)-Methylmalonate semialdehyde; Enzyme N6-(lipoyl)lysine; Enzyme N6-(dihydrolipoyl)lysine; 2-(alpha-Hydroxypropyl)thiamine diphosphate; Enzyme N6-(S-propyldihydrolipoyl)lysine; 2-Methyl-trans-aconitate

Modules complete in this genome
  Propanoyl-CoA metabolism, propanoyl-CoA => succinyl-CoA (M00741)

Related pathways
  Glycolysis / Gluconeogenesis; Citrate cycle (TCA cycle); Glycine, serine and threonine metabolism; Cysteine and methionine metabolism; Valine, leucine and isoleucine degradation; beta-Alanine metabolism; Pyruvate metabolism; C5-Branched dibasic acid metabolism; Pantothenate and CoA biosynthesis
